# Peptidoglycan biosynthesis - Paracrocinitomix mangrovi
KEGG pathway crm00550
Organism: Paracrocinitomix mangrovi (Prokaryotes > Bacteria > Bacteroidota > Paracrocinitomix)
Derived from the reference map by orthology, which does not show that the pathway is active here.
Class: Metabolism > Glycan biosynthesis and metabolism

Peptidoglycan is a macromolecule made of long aminosugar strands cross-linked by short peptides. It forms the cell wall in bacteria surrounding the cytoplasmic membrane. The glycan strands are typically comprised of repeating N-acetylglucosamine (GlcNAc) and N-acetylmuramic acid (MurNAc) disaccharides. Each MurNAc is linked to a peptide of three to five amino acid residues. Disaccharide subunits are first assembled on the cytoplasmic side of the bacterial membrane on a polyisoprenoid anchor (lipid I and II). Polymerization of disaccharide subunits by transglycosylases and cross-linking of glycan strands by transpeptidases occur on the other side of the membrane. Bacterial cell wall biosynthesis inhibitors form a major class of antibiotics.

Reactions:
- UDP-N-acetyl-alpha-D-glucosamine => UDP-N-acetyl-3-(1-carboxyvinyl)-D-glucosamine. Phosphoenolpyruvate + UDP-N-acetyl-alpha-D-glucosamine <=> UDP-N-acetyl-3-(1-carboxyvinyl)-D-glucosamine + Orthophosphate (R00660, EC 2.5.1.7). Catalysed by UDP-N-acetylglucosamine 1-carboxyvinyltransferase: murA (K6119_11825).
- UDP-N-acetyl-3-(1-carboxyvinyl)-D-glucosamine => UDP-N-acetylmuramate. UDP-N-acetylmuramate + NAD+ <=> UDP-N-acetyl-3-(1-carboxyvinyl)-D-glucosamine + NADH + H+ (R03191, EC 1.3.1.98). Catalysed by UDP-N-acetylmuramate dehydrogenase: murB (K6119_06290).
- UDP-N-acetylmuramate => UDP-N-acetylmuramoyl-L-alanine. ATP + UDP-N-acetylmuramate + L-Alanine <=> ADP + Orthophosphate + UDP-N-acetylmuramoyl-L-alanine (R03193, EC 6.3.2.8). Catalysed by UDP-N-acetylmuramate--alanine ligase: murC (K6119_07435).
- UDP-N-acetylmuramoyl-L-alanine => UDP-N-acetylmuramoyl-L-alanyl-D-glutamate. ATP + UDP-N-acetylmuramoyl-L-alanine + D-Glutamate <=> ADP + Orthophosphate + UDP-N-acetylmuramoyl-L-alanyl-D-glutamate (R02783, EC 6.3.2.9). Catalysed by UDP-N-acetylmuramoylalanine--D-glutamate ligase: murD (K6119_07450).
- UDP-N-acetylmuramoyl-L-alanyl-gamma-D-glutamyl-L-lysine + D-Alanyl-D-alanine => UDPMurNAc(oyl-L-Ala-D-gamma-Glu-L-Lys-D-Ala-D-Ala). ATP + UDP-N-acetylmuramoyl-L-alanyl-gamma-D-glutamyl-L-lysine + D-Alanyl-D-alanine <=> ADP + Orthophosphate + UDPMurNAc(oyl-L-Ala-D-gamma-Glu-L-Lys-D-Ala-D-Ala) (R04573, EC 6.3.2.10). Catalysed by Alr-MurF fusion protein: alr (K6119_13465); UDP-N-acetylmuramoyl-tripeptide--D-alanyl-D-alanine ligase: K6119_06800.
- UDPMurNAc(oyl-L-Ala-D-gamma-Glu-L-Lys-D-Ala-D-Ala) + di-trans,poly-cis-Undecaprenyl phosphate => MurAc(oyl-L-Ala-D-gamma-Glu-L-Lys-D-Ala-D-Ala)-diphospho-undecaprenol. UDPMurNAc(oyl-L-Ala-D-gamma-Glu-L-Lys-D-Ala-D-Ala) + di-trans,poly-cis-Undecaprenyl phosphate <=> UMP + MurAc(oyl-L-Ala-D-gamma-Glu-L-Lys-D-Ala-D-Ala)-diphospho-undecaprenol (R05629, EC 2.7.8.13). Catalysed by phospho-N-acetylmuramoyl-pentapeptide-transferase: mraY (K6119_07455).
- MurAc(oyl-L-Ala-D-gamma-Glu-L-Lys-D-Ala-D-Ala)-diphospho-undecaprenol => Undecaprenyl-diphospho-N-acetylmuramoyl-(N-acetylglucosamine)-L-alanyl-gamma-D-glutamyl-L-lysyl-D-alanyl-D-alanine. MurAc(oyl-L-Ala-D-gamma-Glu-L-Lys-D-Ala-D-Ala)-diphospho-undecaprenol + UDP-N-acetyl-alpha-D-glucosamine <=> Undecaprenyl-diphospho-N-acetylmuramoyl-(N-acetylglucosamine)-L-alanyl-gamma-D-glutamyl-L-lysyl-D-alanyl-D-alanine + UDP (R05662, EC 2.4.1.227). Catalysed by UDP-N-acetylglucosamine--N-acetylmuramyl-(pentapeptide) pyrophosphoryl-undecaprenol N-acetylglucosamine transferase: murG (K6119_07440).
- UDP-N-acetylmuramoyl-L-alanyl-D-glutamate => UDP-N-acetylmuramoyl-L-alanyl-gamma-D-glutamyl-meso-2,6-diaminopimelate. ATP + UDP-N-acetylmuramoyl-L-alanyl-D-glutamate + meso-2,6-Diaminoheptanedioate <=> ADP + Orthophosphate + UDP-N-acetylmuramoyl-L-alanyl-gamma-D-glutamyl-meso-2,6-diaminopimelate (R02788, EC 6.3.2.13). Catalysed by UDP-N-acetylmuramoyl-L-alanyl-D-glutamate--2,6-diaminopimelate ligase: K6119_07460.
- UDP-N-acetylmuramoyl-L-alanyl-gamma-D-glutamyl-meso-2,6-diaminopimelate + D-Alanyl-D-alanine => UDP-N-acetylmuramoyl-L-alanyl-D-glutamyl-6-carboxy-L-lysyl-D-alanyl-D-alanine. ATP + UDP-N-acetylmuramoyl-L-alanyl-gamma-D-glutamyl-meso-2,6-diaminopimelate + D-Alanyl-D-alanine <=> ADP + Orthophosphate + UDP-N-acetylmuramoyl-L-alanyl-D-glutamyl-6-carboxy-L-lysyl-D-alanyl-D-alanine (R04617, EC 6.3.2.10). Catalysed by Alr-MurF fusion protein: alr; UDP-N-acetylmuramoyl-tripeptide--D-alanyl-D-alanine ligase: K6119_06800.
- UDP-N-acetylmuramoyl-L-alanyl-D-glutamyl-6-carboxy-L-lysyl-D-alanyl-D-alanine + di-trans,poly-cis-Undecaprenyl phosphate => Undecaprenyl-diphospho-N-acetylmuramoyl-L-alanyl-D-glutamyl-meso-2,6-diaminopimeloyl-D-alanyl-D-alanine. UDP-N-acetylmuramoyl-L-alanyl-D-glutamyl-6-carboxy-L-lysyl-D-alanyl-D-alanine + di-trans,poly-cis-Undecaprenyl phosphate <=> UMP + Undecaprenyl-diphospho-N-acetylmuramoyl-L-alanyl-D-glutamyl-meso-2,6-diaminopimeloyl-D-alanyl-D-alanine (R05630, EC 2.7.8.13). Catalysed by phospho-N-acetylmuramoyl-pentapeptide-transferase: mraY.
- Undecaprenyl-diphospho-N-acetylmuramoyl-L-alanyl-D-glutamyl-meso-2,6-diaminopimeloyl-D-alanyl-D-alanine => Undecaprenyl-diphospho-N-acetylmuramoyl-(N-acetylglucosamine)-L-alanyl-D-glutamyl-meso-2,6-diaminopimeloyl-D-alanyl-D-alanine. Undecaprenyl-diphospho-N-acetylmuramoyl-L-alanyl-D-glutamyl-meso-2,6-diaminopimeloyl-D-alanyl-D-alanine + UDP-N-acetyl-alpha-D-glucosamine <=> Undecaprenyl-diphospho-N-acetylmuramoyl-(N-acetylglucosamine)-L-alanyl-D-glutamyl-meso-2,6-diaminopimeloyl-D-alanyl-D-alanine + UDP (R05032, EC 2.4.1.227). Catalysed by UDP-N-acetylglucosamine--N-acetylmuramyl-(pentapeptide) pyrophosphoryl-undecaprenol N-acetylglucosamine transferase: murG.
- UDP-N-acetyl-3-(1-carboxyvinyl)-D-glucosamine => UDP-N-acetylmuramate. UDP-N-acetylmuramate + NADP+ <=> UDP-N-acetyl-3-(1-carboxyvinyl)-D-glucosamine + NADPH + H+ (R03192, EC 1.3.1.98). Catalysed by UDP-N-acetylmuramate dehydrogenase: murB.
- D-Alanine <=> D-Alanyl-D-alanine. ATP + 2 D-Alanine <=> ADP + Orthophosphate + D-Alanyl-D-alanine (R01150, EC 6.3.2.4). Catalysed by D-alanine-D-alanine ligase: K6119_08330.
- di-trans,poly-cis-Undecaprenol => di-trans,poly-cis-Undecaprenyl phosphate. ATP + di-trans,poly-cis-Undecaprenol <=> ADP + di-trans,poly-cis-Undecaprenyl phosphate (R05626, EC 2.7.1.66). Catalysed by undecaprenol kinase: K6119_17085.
- trans,trans-Farnesyl diphosphate => di-trans,poly-cis-Undecaprenyl diphosphate. trans,trans-Farnesyl diphosphate + 8 Isopentenyl diphosphate <=> di-trans,poly-cis-Undecaprenyl diphosphate + 8 Diphosphate (R06447, EC 2.5.1.31). Catalysed by undecaprenyl diphosphate synthase: K6119_08675.
- di-trans,poly-cis-Undecaprenyl diphosphate => di-trans,poly-cis-Undecaprenyl phosphate. di-trans,poly-cis-Undecaprenyl diphosphate + H2O <=> di-trans,poly-cis-Undecaprenyl phosphate + Orthophosphate (R05627, EC 3.6.1.27). Catalysed by undecaprenyl-diphosphatase: K6119_14305; undecaprenyl-diphosphatase: K6119_16605.

Other genes on the map:
- K6119_08940: transglycosylase domain-containing protein [K05366; EC 2.4.99.28, 3.4.16.4]
- K6119_07445: FtsW/RodA/SpoVE family cell cycle protein [K03588; EC 2.4.99.28]
- rodA (K6119_13190): rod shape-determining protein RodA [K05837; EC 2.4.99.28]
- K6119_13185: penicillin-binding protein 2 [K05515; EC 3.4.16.4]
- K6119_07465: transpeptidase family protein [K03587; EC 3.4.16.4]
- dacB (K6119_01625): D-alanyl-D-alanine carboxypeptidase/D-alanyl-D-alanine-endopeptidase [K07259; EC 3.4.16.4, 3.4.21.-]
